# Redox homeostasis > chloroplast redox homeostasis > NADPH-dependent thioredoxin reductase

Organism: Cyanidioschyzon merolae
Source: MapMan bin assignment (Mercator4 X4, Ensembl Plants 39)

Genes assigned to this bin (1):
- CYME_CMI298C (thioredoxin reductase)

Identifier: 10.5.2
Parent bin: Redox homeostasis > chloroplast redox homeostasis
